# Oxidative phosphorylation - Myotis brandtii (Brandt's bat)
KEGG pathway myb00190
Organism: Myotis brandtii (Brandt's bat) (Eukaryotes > Animals > Mammals > Chiroptera)
The steps and any description are KEGG's general ones. This genome's genes are matched to them by orthology.
Class: Metabolism > Energy metabolism

Reactions:
  Succinate + Quinone => Fumarate + Hydroquinone. Quinone + Succinate <=> Hydroquinone + Fumarate (R02164, EC 1.3.5.1). Catalysed by succinate dehydrogenase (ubiquinone) flavoprotein subunit: SDHA (102240483); succinate dehydrogenase (ubiquinone) iron-sulfur subunit: 102242794, SDHB (102254448); succinate dehydrogenase (ubiquinone) cytochrome b560 subunit: SDHC (102263682); succinate dehydrogenase (ubiquinone) membrane anchor subunit: SDHD (102259933).
  Ubiquinone + NADH + H+ => Ubiquinol + NAD+. Ubiquinone + NADH + H+ + 4 H+ <=> Ubiquinol + NAD+ + 4 H+ (R11945, EC 7.1.1.2). Catalysed by NADH-ubiquinone oxidoreductase chain 1: ND1 (20964692); NADH-ubiquinone oxidoreductase chain 2: ND2 (20964693); NADH-ubiquinone oxidoreductase chain 3: ND3 (20964699); NADH-ubiquinone oxidoreductase chain 4: ND4 (20964701); NADH-ubiquinone oxidoreductase chain 4L: ND4L (20964700); NADH-ubiquinone oxidoreductase chain 5: ND5 (20964702); NADH-ubiquinone oxidoreductase chain 6: ND6 (20964703); NADH dehydrogenase (ubiquinone) Fe-S protein 1: NDUFS1 (102251040); NADH dehydrogenase (ubiquinone) Fe-S protein 2: NDUFS2 (102262139); NADH dehydrogenase (ubiquinone) Fe-S protein 3: NDUFS3 (102262598); NADH dehydrogenase (ubiquinone) Fe-S protein 7: NDUFS7 (102240432); NADH dehydrogenase (ubiquinone) Fe-S protein 8: NDUFS8 (102256678); NADH dehydrogenase (ubiquinone) flavoprotein 1: NDUFV1 (102246622); NADH dehydrogenase (ubiquinone) flavoprotein 2: NDUFV2 (102260201).
  Ubiquinone + Succinate <=> Ubiquinol + Fumarate (R13223, EC 1.3.5.1). Catalysed by succinate dehydrogenase (ubiquinone) flavoprotein subunit: SDHA; succinate dehydrogenase (ubiquinone) iron-sulfur subunit: 102242794, SDHB.

Other genes on the map:
  102249581: cytochrome b-c1 complex subunit Rieske, mitochondrial [K00411; EC 7.1.1.8]
  CYTB (20964704): cytochrome b [K00412]
  102261758: cytochrome c1, heme protein, mitochondrial [K00413]
  102262645: cytochrome c1, heme protein, mitochondrial-like [K00413]
  102238662: cytochrome b-c1 complex subunit 1, mitochondrial [K00414]
  102239933: cytochrome b-c1 complex subunit 2, mitochondrial [K00415]
  102256902: cytochrome b-c1 complex subunit 6, mitochondrial [K00416]
  102252155: cytochrome b-c1 complex subunit 7 [K00417]
  102256499: cytochrome b-c1 complex subunit 9 [K00419]
  102246747: cytochrome b-c1 complex subunit 10 [K00420]
  PPA1 (102248017): pyrophosphatase (inorganic) 1 [K01507; EC 3.6.1.1]
  PPA2 (102260523): pyrophosphatase (inorganic) 2 [K01507; EC 3.6.1.1]
  ATP4A (102249396): ATPase H+/K+ transporting alpha subunit [K01542; EC 7.2.2.19]
  ATP4B (102259435): ATPase H+/K+ transporting beta subunit [K01543; EC 7.2.2.19]
  ATP12A (102246595): ATPase H+/K+ transporting non-gastric alpha2 subunit [K01544; EC 7.2.2.19]
  ATP8 (20964696): ATP synthase F0 subunit 8 [K02125]
  ATP6 (20964697): ATP synthase F0 subunit 6 [K02126]
  102245250: ATP synthase F(0) complex subunit B1, mitochondrial [K02127]
  ATP5PB (102260264): ATP synthase, H+ transporting, mitochondrial Fo complex subunit B1 [K02127]
  102247128: ATP synthase lipid-binding protein, mitochondrial [K02128]
  ATP5MC2 (102250118): ATP synthase, H+ transporting, mitochondrial Fo complex subunit C2 (subunit 9) [K02128]
  ATP5MC1 (102250429): ATP synthase, H+ transporting, mitochondrial Fo complex subunit C1 (subunit 9) [K02128]
  102253099: ATP synthase F(0) complex subunit C2, mitochondrial [K02128]
  102254181: ATP synthase F(0) complex subunit C3, mitochondrial [K02128]
  ATP5MC3 (102254725): ATP synthase, H+ transporting, mitochondrial Fo complex subunit C3 (subunit 9) [K02128]
  ATP5MF (102241260): F-type H+-transporting ATPase subunit f [K02130]
  ATP5PF (102240075): ATP synthase, H+ transporting, mitochondrial Fo complex subunit F6 [K02131]
  ATP5F1A (102261765): ATP synthase, H+ transporting, mitochondrial F1 complex, alpha subunit 1, cardiac muscle [K02132]
  ATP5F1B (102246768): ATP synthase, H+ transporting, mitochondrial F1 complex, beta polypeptide [K02133; EC 7.1.2.2]
  ATP5F1D (102242355): ATP synthase, H+ transporting, mitochondrial F1 complex, delta subunit [K02134]
  ATP5F1C (102244312): ATP synthase, H+ transporting, mitochondrial F1 complex, gamma polypeptide 1 [K02136]
  ATP5PO (102263769): ATP synthase, H+ transporting, mitochondrial F1 complex, O subunit [K02137]
  102245806: ATP synthase subunit d, mitochondrial-like [K02138]
  ATP5PD (102246732): ATP synthase, H+ transporting, mitochondrial Fo complex subunit D [K02138]
  ATP5MG (102239948): F-type H+-transporting ATPase subunit g [K02140]
  ATP6V1H (102250352): ATPase H+ transporting V1 subunit H [K02144]
  ATP6V1A (102251036): ATPase H+ transporting V1 subunit A [K02145; EC 7.1.2.2]
  ATP6V0D1 (102253029): V-type H+-transporting ATPase subunit d [K02146]
  ATP6V0D2 (102262445): V-type H+-transporting ATPase subunit d [K02146]
  ATP6V1B2 (102246459): ATPase H+ transporting V1 subunit B2 [K02147]
  ATP6V1B1 (102248043): ATPase H+ transporting V1 subunit B1 [K02147]
  ATP6V1C1 (102241395): ATPase H+ transporting V1 subunit C1 [K02148]
  ATP6V1C2 (102243269): ATPase H+ transporting V1 subunit C2 [K02148]
  ATP6V1D (102257344): ATPase H+ transporting V1 subunit D [K02149]
  ATP6V1E1 (102240804): ATPase H+ transporting V1 subunit E1 [K02150]
  ATP6V1E2 (102258315): ATPase H+ transporting V1 subunit E2 [K02150]
  ATP6V1F (102247074): ATPase H+ transporting V1 subunit F [K02151]
  ATP6V1G2 (102248687): ATPase H+ transporting V1 subunit G2 [K02152]
  ATP6V1G3 (102249410): ATPase H+ transporting V1 subunit G3 [K02152]
  ATP6V1G1 (102251184): ATPase H+ transporting V1 subunit G1 [K02152]
  ATP6V0E1 (102245473): V-type H+-transporting ATPase subunit e [K02153]
  106727996: V-type H+-transporting ATPase subunit e [K02153]
  ATP6V0A4 (102242178): ATPase H+ transporting V0 subunit a4 [K02154]
  ATP6V0A2 (102247063): ATPase H+ transporting V0 subunit a2 [K02154]
  TCIRG1 (102257182): T-cell immune regulator 1, ATPase H+ transporting V0 subunit a3 [K02154]
  ATP6V0A1 (102263953): ATPase H+ transporting V0 subunit a1 [K02154]
  ATP6V0C (102240012): V-type H+-transporting ATPase 16kDa proteolipid subunit [K02155]
  102245003: V-type H+-transporting ATPase 16kDa proteolipid subunit [K02155]
  COX1 (20964694): cytochrome c oxidase subunit I [K02256; EC 7.1.1.9]
  102261324: protoheme IX farnesyltransferase, mitochondrial [K02257; EC 2.5.1.141]
  102248842: cytochrome c oxidase assembly protein COX11, mitochondrial [K02258]
  COX15 (102263800): cytochrome c oxidase assembly protein COX15 homolog [K02259; EC 1.17.99.9]
  102247674: cytochrome c oxidase copper chaperone [K02260]
  COX2 (20964695): cytochrome c oxidase subunit II [K02261]
  COX3 (20964698): cytochrome c oxidase subunit III [K02262]
  102249206: cytochrome c oxidase subunit 4 isoform 1, mitochondrial [K02263]
  102261338: cytochrome c oxidase subunit 4 isoform 2, mitochondrial [K02263]
  102256974: cytochrome c oxidase subunit 5A, mitochondrial [K02264]
  102252278: cytochrome c oxidase subunit 5B, mitochondrial [K02265]
  102258622: cytochrome c oxidase subunit 6A1, mitochondrial [K02266]
  102261874: cytochrome c oxidase subunit 6A1, mitochondrial [K02266]
  106728119: cytochrome c oxidase subunit 6A1, mitochondrial-like [K02266]
  102243207: cytochrome c oxidase subunit 6B1 [K02267]
  102247436: cytochrome c oxidase subunit 6B1 [K02267]
  102241508: cytochrome c oxidase subunit 6C [K02268]
  102243868: cytochrome c oxidase subunit 6C [K02268]
  102258861: cytochrome c oxidase subunit 6C-2 [K02268]
  102242411: cytochrome c oxidase subunit 7A2, mitochondrial [K02270]
  COX7A2L (102256775): cytochrome c oxidase subunit 7A-related protein, mitochondrial [K02270]
  102261647: cytochrome c oxidase subunit 7A1, mitochondrial [K02270]
  102248066: cytochrome c oxidase subunit 7B, mitochondrial [K02271]
  102249757: cytochrome c oxidase subunit 7B2, mitochondrial [K02271]
  102256817: cytochrome c oxidase subunit 7B, mitochondrial-like [K02271]
  102257114: cytochrome c oxidase subunit 7B, mitochondrial-like [K02271]
  102247376: cytochrome c oxidase subunit 7C, mitochondrial [K02272]
  ATP6V0B (102248424): V-type H+-transporting ATPase 21kDa proteolipid subunit [K03661]
  ATP6AP1 (102255382): V-type H+-transporting ATPase S1 subunit [K03662]
  NDUFS4 (102243749): NADH:ubiquinone oxidoreductase subunit S4 [K03937]
  NDUFS5 (102249038): NADH:ubiquinone oxidoreductase subunit S5 [K03938]
  NDUFS6 (102263660): NADH:ubiquinone oxidoreductase subunit S6 [K03939]
  NDUFV3 (102256583): NADH:ubiquinone oxidoreductase subunit V3 [K03944]
  NDUFA1 (102251359): NADH:ubiquinone oxidoreductase subunit A1 [K03945]
  102260520: NADH dehydrogenase [ubiquinone] 1 alpha subcomplex subunit 1 [K03945]
  NDUFA2 (102247135): NADH:ubiquinone oxidoreductase subunit A2 [K03946]
  102245681: NADH dehydrogenase [ubiquinone] 1 alpha subcomplex subunit 3 [K03947]
  NDUFA3 (106723654): NADH:ubiquinone oxidoreductase subunit A3 [K03947]
  COXFA4 (102242476): NDUFA4, mitochondrial complex associated [K03948]
  COXFA4L2 (102252735): NDUFA4, mitochondrial complex associated like 2 [K03948]
  102253695: cytochrome c oxidase subunit NDUFA4 [K03948]
  NDUFA5 (102250395): NADH:ubiquinone oxidoreductase subunit A5 [K03949]
  NDUFA6 (106725124): NADH:ubiquinone oxidoreductase subunit A6 [K03950]
  NDUFA7 (102258543): NADH:ubiquinone oxidoreductase subunit A7 [K03951]
  NDUFA8 (102261034): NADH:ubiquinone oxidoreductase subunit A8 [K03952]
  NDUFA9 (102256722): NADH:ubiquinone oxidoreductase subunit A9 [K03953]
  NDUFA10 (102245859): NADH:ubiquinone oxidoreductase subunit A10 [K03954]
  NDUFAB1 (102262457): NADH:ubiquinone oxidoreductase subunit AB1 [K03955]
  NDUFA11 (102248319): NADH:ubiquinone oxidoreductase subunit A11 [K03956]
  NDUFB1 (102256003): NADH:ubiquinone oxidoreductase subunit B1 [K03957]
  NDUFB2 (102260343): NADH:ubiquinone oxidoreductase subunit B2 [K03958]
  NDUFB3 (102245439): NADH:ubiquinone oxidoreductase subunit B3 [K03959]
  102243450: NADH dehydrogenase [ubiquinone] 1 beta subcomplex subunit 4 [K03960]
  NDUFB4 (102250344): NADH:ubiquinone oxidoreductase subunit B4 [K03960]
  NDUFB5 (102262870): NADH:ubiquinone oxidoreductase subunit B5 [K03961]
  NDUFB6 (102242316): NADH:ubiquinone oxidoreductase subunit B6 [K03962]
  NDUFB7 (102260101): NADH:ubiquinone oxidoreductase subunit B7 [K03963]
  NDUFB8 (102258518): NADH:ubiquinone oxidoreductase subunit B8 [K03964]
  NDUFB9 (102242906): NADH:ubiquinone oxidoreductase subunit B9 [K03965]
  NDUFB10 (102262382): NADH:ubiquinone oxidoreductase subunit B10 [K03966]
  NDUFC1 (102247113): NADH:ubiquinone oxidoreductase subunit C1 [K03967]
  NDUFC2 (102252992): NADH:ubiquinone oxidoreductase subunit C2 [K03968]
  102240781: cytochrome c [K08738]
  102247230: cytochrome c [K08738]
  102248212: cytochrome c [K08738]
  102248856: cytochrome c [K08738]
  102256457: cytochrome c [K08738]
  NDUFB11 (102262600): NADH:ubiquinone oxidoreductase subunit B11 [K11351]
  NDUFA12 (102244003): NADH:ubiquinone oxidoreductase subunit A12 [K11352]
  NDUFA13 (102248846): NADH:ubiquinone oxidoreductase subunit A13 [K11353]
  LHPP (102255748): phospholysine phosphohistidine inorganic pyrophosphate phosphatase [K11725; EC 3.6.1.1, 3.1.3.-]

Modules complete in this genome:
  NADH:ubiquinone oxidoreductase, mitochondria (M00142)
  NADH dehydrogenase (ubiquinone) Fe-S protein/flavoprotein complex, mitochondria (M00143)
  NADH dehydrogenase (ubiquinone) 1 alpha subcomplex (M00146)
  NADH dehydrogenase (ubiquinone) 1 beta subcomplex (M00147)
  Succinate dehydrogenase (ubiquinone) (M00148)
  Cytochrome bc1 complex respiratory unit (M00151)
  Cytochrome c oxidase (M00154)
  V-type ATPase, eukaryotes (M00160)
